Pathway: D-Amino acid metabolism - Micromonas pusilla
KEGG pathway mpp00470
Organism: Micromonas pusilla (Eukaryotes > Plants > Green algae > Mamiellophyceae)
Genes are placed on KEGG's reference pathway by orthology. The organism may not use every step.
Class: Metabolism > Metabolism of other amino acids

## Reactions
L-Serine <=> D-Serine (R00589, EC 5.1.1.18). Catalysed by serine racemase: JGI:MicpuC2_34565 (MICPUCDRAFT_34565).
LL-2,6-Diaminoheptanedioate <=> meso-2,6-Diaminoheptanedioate (R02735, EC 5.1.1.7). Catalysed by diaminopimelate epimerase: MICPUCDRAFT_44639.
meso-2,6-Diaminoheptanedioate => L-Lysine. meso-2,6-Diaminoheptanedioate <=> L-Lysine + CO2 (R00451, EC 4.1.1.20). Catalysed by diaminopimelate decarboxylase: MICPUCDRAFT_37004.
